One subsystem of AGORA2 Anaeroglobus geminatus F0357, a genome-scale metabolic model of Anaeroglobus geminatus F0357, version 2.01: 8 reactions and 5 genes.

- ATP + NAD+ -> ADP + H+ + NADP+ in the cytosol. NAD Kinase (EC 2.7.1.23), encoded by HMPREF0080_RS08520.
- dTTP + NAD+ -> dTDP + H+ + NADP+ in the cytosol. NAD kinase (dTTP) (EC 2.7.1.23), encoded by HMPREF0080_RS08520.
- phosphate + N-Ribosylnicotinamide <-> H+ + Nicotinamide + alpha-D-Ribose 1-phosphate in the cytosol. Purine-Nucleoside Phosphorylase (EC 2.4.2.-, 2.4.2.1), encoded by HMPREF0080_RS03185 or HMPREF0080_RS05780.
- H+ + Nicotinate + alpha-D-Ribose 1-phosphate <-> Nicotinate D-ribonucleoside + phosphate in the cytosol. nucleotide phosphatase (EC 2.4.2.1), encoded by HMPREF0080_RS03185 or HMPREF0080_RS05780.
- ATP + Deamino-NAD+ + L-glutamine + H2O -> AMP + L-glutamate + H+ + NAD+ + Diphosphate in the cytosol. NAD Synthase (Glutamine-Hydrolysing) (EC 6.3.5.1), no gene assigned.
- H+ + Nicotinate + 5-Phospho-alpha-D-ribose 1-diphosphate -> Nicotinate D-ribonucleotide + Diphosphate in the cytosol. NAPRTase (EC 2.4.2.11), encoded by HMPREF0080_RS05890.
- ATP + H+ + Nicotinate D-ribonucleotide -> Deamino-NAD+ + Diphosphate in the cytosol. Nicotinate-Nucleotide Adenylyltransferase (EC 2.7.7.1, 2.7.7.18), no gene assigned.
- 5,6-Dimethylbenzimidazole + Nicotinate D-ribonucleotide -> N1-(5-Phospho-alpha-D-ribosyl)-5,6-dimethylbenzimidazole + H+ + Nicotinate in the cytosol. Nicotinate-nucleotide dimethylbenzimidazole phosphoribosyltransferase (EC 2.4.2.21), encoded by HMPREF0080_RS00650.

Subsystem: NAD metabolism